Organism: Streptomyces fungicidicus. Proteins placed by automatic annotation (unreviewed entries).

Sub-pathway: UMP from uracil
Step 1 of 1: uracil phosphoribosyltransferase (EC 2.4.2.9). Genes: upp (CNQ36_16770, A0A494UPZ6)
  UMP + diphosphate = 5-phospho-alpha-D-ribose 1-diphosphate + uracil [RHEA:13017]

Pathway: UMP biosynthesis via salvage pathway (pyrimidine metabolism) in Streptomyces fungicidicus.
